Translation factors in Palaeococcus pacificus DY20341

Genome GCF_000725425.1 (Euryarchaeota); 13 of 21 orthologous groups present.

- SUI1, Translation initiation factor 1 (eIF-1/SUI1) (COG0023): PAP_RS01745 (WP_201769546.1, 99 aa)
- Efp, Translation elongation factor P (EF-P)/translation initiation factor 5A (eIF-5A) (COG0231): PAP_RS01650 (WP_048164308.1, 138 aa)
- InfA, Translation initiation factor IF-1 (COG0361): PAP_RS07035 (WP_048165337.1, 120 aa)
- FusA, Translation elongation factor EF-G, a GTPase (COG0480): PAP_RS02710 (WP_048164577.1, 732 aa)
- InfB, Translation initiation factor IF-2, a GTPase (COG0532): PAP_RS04650 (WP_048164915.1, 597 aa)
- SUI2, Translation initiation factor 2, alpha subunit (eIF-2alpha) (COG1093): PAP_RS03410 (WP_048164701.1, 275 aa)
- GCD2, Translation initiation factor 2B subunit, eIF-2B alpha/beta/delta family (COG1184): PAP_RS02410 (WP_048164527.1, 275 aa), PAP_RS04760 (WP_048164936.1, 322 aa)
- eRF1, Peptide chain release factor 1 (eRF1) (COG1503): PAP_RS03610 (WP_048164739.1, 415 aa)
- GCD7, Translation initiation factor 2, beta subunit (eIF-2beta)/eIF-5 N-terminal domain (COG1601): PAP_RS05365 (WP_048165040.1, 140 aa)
- TIF6, Translation initiation factor 6 (eIF-6) (COG1976): PAP_RS04695 (WP_048164924.1, 227 aa)
- EFB1, Translation elongation factor EF-1beta (COG2092): PAP_RS00520 (WP_048164024.1, 91 aa)
- TEF1, Translation elongation factor EF-1alpha (GTPase) (COG5256): PAP_RS02720 (WP_048164579.1, 428 aa)
- GCD11, Translation initiation factor 2, gamma subunit (eIF-2gamma, GTPase) (COG5257): PAP_RS09905 (WP_048165847.1, 412 aa)
Not found in this genome: TufA (COG0050), Pth (COG0193), PrfA (COG0216), Tsf (COG0264), InfC (COG0290), PrfB (COG1186), SelB (COG3276), PrfC (COG4108)
